One subsystem of EMBL GEMs Paenibacillus apiarius NRRL B 23460, a genome-scale metabolic model of Paenibacillus apiarius NRRL B 23460: 16 reactions and 21 genes.
The model file names no subsystems; reactions are grouped by the subsystem or pathway that their identifiers have in BiGG, VMH, KEGG or MetaCyc, so a group may be only a fragment of its pathway.

reaction | equation | compartment | EC | gene rule | PMID
Calcium transport via ABC system | ATP [cytosol] + H2O [cytosol] + Calcium [extracellular space] -> ADP [cytosol] + Calcium [cytosol] + H+ [cytosol] + Phosphate [cytosol] | several | 3.6.3.8 | WP_087435994.1 | -
Glycerol-3-phosphate dehydrogenase (ubiquinone-8) | Glycerol 3-phosphate + Ubiquinone-8 -> Dihydroxyacetone phosphate + Ubiquinol-8 | cytosol | - | WP_087432560.1 | -
Glycerol-3-phosphate dehydrogenase (demethylmenaquinone-8) | 2-Demethylmenaquinone 8 + Glycerol 3-phosphate -> 2-Demethylmenaquinol 8 + Dihydroxyacetone phosphate | cytosol | 1.1.99.5 | WP_087432560.1 | -
L-Lactate dehydrogenase (ubiquinone) | L-Lactate + Ubiquinone-8 -> Pyruvate + Ubiquinol-8 | cytosol | 1.1.2.3 | WP_087433691.1 and JSQ80_RS00730 and WP_087433776.1 | -
NADH dehydrogenase (ubiquinone-8 ) | H+ + NADH + Ubiquinone-8 -> NAD+ + Ubiquinol-8 | cytosol | - | WP_087433969.1 | -
NADPH Quinone Reductase (Ubiquinone-8) | H+ + NADPH + Ubiquinone-8 -> NADP+ + Ubiquinol-8 | cytosol | - | WP_087434610.1 | -
Nitrate reductase (Ubiquinol-8) | 2 H+ [cytosol] + Nitrate [cytosol] + Ubiquinol-8 [cytosol] -> H2O [cytosol] + Nitrite [cytosol] + Ubiquinone-8 [cytosol] + 2 H+ [extracellular space] | several | - | WP_087431878.1 and WP_087431879.1 and WP_087431880.1 and WP_087431881.1 | -
Nitrite Reductase (NADH) | 5 H+ + 3 NADH + Nitrite -> 2 H2O + 3 NAD+ + Ammonium | cytosol | 1.7.1.4 | WP_087433704.1 and WP_087433780.1 | -
QRr | H+ + NADPH + Ubiquinone -> NADP+ + Ubiquinol | cytosol | - | WP_087431839.1 | -
Thioredoxin reductase (NADPH) | H+ + NADPH + Oxidized thioredoxin -> NADP+ + Reduced thioredoxin | cytosol | 1.8.1.9 | WP_087434410.1 or WP_087434774.1 or WP_087435231.1 or JSQ80_RS16970 or WP_087435960.1 or (WP_087434410.1 and trxA) | -
Glycerol-3-phosphate dehydrogenase (menaquinone-8) | Glycerol 3-phosphate + Menaquinone 8 -> Dihydroxyacetone phosphate + Menaquinol 8 | cytosol | - | WP_087432560.1 | -
Nitrate reductase (Menaquinol-8) | 2 H+ [cytosol] + Menaquinol 8 [cytosol] + Nitrate [cytosol] -> H2O [cytosol] + Menaquinone 8 [cytosol] + Nitrite [cytosol] + 2 H+ [extracellular space] | several | - | WP_087431878.1 and WP_087431879.1 and WP_087431880.1 and WP_087431881.1 | -
L-Lactate dehydrogenase (menaquinone) | L-Lactate + Menaquinone 8 -> Menaquinol 8 + Pyruvate | cytosol | 1.1.2.3 | WP_087433691.1 and JSQ80_RS00730 and WP_087433776.1 | -
Tetrathionate Dehydrogenase menaquinone 8  periplasm | Menaquinol 8 [cytosol] + Tetrathionate [periplasm] -> Menaquinone 8 [cytosol] + 2 H+ [periplasm] + 2 Thiosulfate [periplasm] | several | - | - | -
NADH dehydrogenase (menaquinone-8 & 0 protons) | H+ + Menaquinone 8 + NADH -> Menaquinol 8 + NAD+ | cytosol | - | WP_087434681.1 | -
NADPH Quinone Reductase (Menaquinone-8) | H+ + Menaquinone 8 + NADPH -> Menaquinol 8 + NADP+ | cytosol | - | WP_087434681.1 | -

Genes: WP_087435994.1, WP_087432560.1, WP_087433691.1, JSQ80_RS00730, WP_087433776.1, WP_087434681.1, WP_087433969.1, WP_087434610.1, WP_087431878.1, WP_087431879.1, WP_087431880.1, WP_087431881.1, WP_087433704.1, WP_087433780.1, WP_087431839.1, WP_087434410.1, WP_087434774.1, WP_087435231.1, JSQ80_RS16970, WP_087435960.1, trxA

Subsystem: Oxidative Phosphorylation